Clusters of the STRING functional association network
Organism: Stutzerimonas balearica DSM 6083

Mixed, incl. Zinc ion homeostasis, and 50S ribosome-binding GTPase: AJE13778.1, AJE13779.1, AJE13780.1, fieF, AJE14041.1, AJE16907.1
Mixed, incl. Lipopolysaccharide kinase (Kdo/WaaP) family, and Lipopolysaccharide biosynthesis: AJE14193.1, AJE14195.1, AJE14196.1, AJE14197.1, AJE14198.1, AJE14199.1, AJE14200.1, AJE14202.1, AJE14271.1, AJE16916.1, AJE16917.1, msbA, AJE16921.1, AJE16922.1, AJE16923.1, AJE16924.1, AJE16925.1, AJE16926.1, AJE16927.1, AJE16928.1, AJE16929.1, AJE16930.1, AJE16931.1
Mixed, incl. Lipopolysaccharide kinase (Kdo/WaaP) family, and Sulfatase: AJE14193.1, AJE14195.1, AJE14196.1, AJE14197.1, AJE14198.1, AJE14199.1, AJE14200.1, AJE14202.1, AJE14271.1, AJE16926.1, AJE16927.1, AJE16928.1, AJE16929.1, AJE16930.1, AJE16931.1
SdiA-regulated, and Sulfatase: AJE14193.1, AJE14199.1, AJE14200.1, AJE14202.1, AJE14271.1
Lipopolysaccharide kinase (Kdo/WaaP) family, and Lipid A-core heptosyltransferase activity: AJE16926.1, AJE16927.1, AJE16928.1, AJE16929.1, AJE16930.1, AJE16931.1
Mixed, incl. Polysaccharide transport, and Lipopolysaccharide biosynthesis: AJE16921.1, AJE16922.1, AJE16923.1, AJE16924.1, AJE16925.1
Pyrimidine ribonucleoside triphosphate metabolic process, and dUTPase: ndk, relA, AJE14818.1, pyrG, dcd
Peptidase propeptide and YPEB domain, and Copper ion export: AJE16685.1, AJE16686.1, AJE16687.1, AJE16688.1, AJE16689.1, AJE16690.1
Domain of unknown function (DUF4398), and Amino acid binding: AJE15823.1, AJE15824.1, AJE15825.1, AJE15826.1, AJE15827.1
Mostly uncharacterized, incl. ACT domain, and Tetratricopeptide repeat: AJE13513.1, AJE13725.1, AJE13726.1, AJE13727.1, AJE13728.1, AJE13729.1, AJE13730.1, AJE14669.1, AJE14819.1, nudJ, rdgC, AJE16042.1, AJE16043.1, AJE16077.1, AJE16078.1, AJE16079.1, AJE16080.1, AJE16083.1, AJE16084.1, AJE16969.1
Mostly uncharacterized, incl. Cell division protein ZapA, and Metallopeptidase family M24: AJE13725.1, AJE13726.1, AJE13727.1, AJE13728.1, AJE13729.1, AJE13730.1, AJE14819.1, nudJ, rdgC, AJE16042.1, AJE16043.1
Mixed, incl. Cell division protein ZapA, and Metallopeptidase family M24: AJE13725.1, AJE13726.1, AJE13727.1, AJE13728.1, AJE13729.1, AJE13730.1
Mixed, incl. Regulation of DNA-templated DNA replication, and AI-2E family transporter: AJE16077.1, AJE16078.1, AJE16079.1, AJE16080.1, AJE16083.1, AJE16084.1
Mostly uncharacterized, incl. Curlin associated repeat, and Pilus assembly: AJE13567.1, AJE13568.1, AJE13710.1, AJE13839.1, AJE13986.1, AJE13996.1, AJE14030.1, AJE14053.1, AJE14088.1, AJE14390.1, AJE14391.1, AJE14392.1, AJE14479.1, AJE14571.1, AJE14572.1, AJE14573.1, AJE14574.1, AJE14575.1, AJE14576.1, AJE14761.1, AJE14808.1, AJE15056.1, AJE15057.1, AJE15058.1, AJE15117.1, AJE15282.1, AJE15509.1, AJE15587.1, AJE15784.1, AJE15965.1, AJE15969.1, AJE16154.1, AJE16433.1, AJE16434.1, AJE16435.1, AJE16436.1, AJE16437.1, AJE16826.1, AJE16890.1, AJE16897.1, AJE16965.1, AJE17078.1, AJE17221.1
Mixed, incl. Curlin associated repeat, and Pilus assembly: AJE13567.1, AJE13568.1, AJE13710.1, AJE13839.1, AJE13986.1, AJE13996.1, AJE14030.1, AJE14053.1, AJE14088.1, AJE14390.1, AJE14391.1, AJE14392.1, AJE14479.1, AJE14571.1, AJE14572.1, AJE14573.1, AJE14574.1, AJE14575.1, AJE14576.1, AJE14761.1, AJE14808.1, AJE15117.1, AJE15282.1, AJE15509.1, AJE15587.1, AJE15784.1, AJE15965.1, AJE15969.1, AJE16154.1, AJE16826.1, AJE16890.1, AJE16897.1, AJE16965.1, AJE17078.1, AJE17221.1
Mixed, incl. HDOD domain, and Bacterial-type flagellum-dependent cell motility: AJE13710.1, AJE13986.1, AJE13996.1, AJE14030.1, AJE14053.1, AJE14088.1, AJE14390.1, AJE14391.1, AJE14392.1, AJE14479.1, AJE14761.1, AJE14808.1, AJE15117.1, AJE15509.1, AJE15587.1, AJE15784.1, AJE15965.1, AJE15969.1, AJE16154.1, AJE16826.1, AJE16890.1, AJE16897.1, AJE16965.1, AJE17078.1, AJE17221.1
Mostly uncharacterized, incl. HDOD domain, and AAA domain: AJE13710.1, AJE13986.1, AJE13996.1, AJE14030.1, AJE14053.1, AJE14088.1, AJE14390.1, AJE14391.1, AJE14392.1, AJE14761.1, AJE15509.1, AJE15784.1, AJE15965.1, AJE16154.1, AJE16826.1, AJE16890.1, AJE16897.1, AJE16965.1, AJE17078.1, AJE17221.1
Mostly uncharacterized, incl. Uncharacterized protein conserved in bacteria (DUF2059), and Negative regulation of hydrolase activity: AJE13710.1, AJE13986.1, AJE14053.1, AJE14088.1, AJE14390.1, AJE14391.1, AJE14392.1, AJE15509.1, AJE15965.1, AJE16154.1, AJE16826.1, AJE16890.1, AJE16897.1, AJE16965.1, AJE17221.1
Mixed, incl. mRNA processing, and Peptidase S24-like: recO, era, rnc, AJE16322.1, AJE16323.1, lepA
Mixed, incl. Negative regulation of hydrolase activity, and HDOD domain: AJE13710.1, AJE13986.1, AJE14088.1, AJE14390.1, AJE14391.1, AJE14392.1, AJE16826.1, AJE16890.1, AJE16965.1, AJE17221.1
Mixed, incl. Negative regulation of hydrolase activity, and HDOD domain: AJE14390.1, AJE14391.1, AJE14392.1, AJE16890.1, AJE17221.1
AAA domain, and cyclic-di-GMP binding: AJE13996.1, AJE14030.1, AJE14761.1, AJE15784.1, AJE17078.1
Curlin associated repeat, and Pilus assembly: AJE13839.1, AJE14571.1, AJE14573.1, AJE14574.1, AJE14575.1, AJE14576.1
Mixed, incl. Response to iron ion, and Peptidase family M48: AJE16433.1, AJE16434.1, AJE16435.1, AJE16436.1, AJE16437.1
Mixed, incl. Protein of unknown function (DUF1329), and Lipase activity: AJE13657.1, AJE13658.1, AJE13883.1, AJE13917.1, AJE14000.1, AJE14001.1, AJE14456.1, AJE14457.1, AJE14930.1, AJE15039.1, lifO, AJE15084.1, AJE15134.1, AJE15622.1, AJE15623.1, AJE16405.1, AJE16439.1, AJE17051.1, AJE17068.1, AJE17069.1, AJE17070.1, AJE17071.1
Mixed, incl. Lipase activity, and Bacterial nucleoid: AJE13657.1, AJE13658.1, AJE13883.1, AJE13917.1, AJE14930.1, AJE15039.1, lifO, AJE15084.1, AJE16405.1, AJE17068.1, AJE17069.1, AJE17070.1, AJE17071.1
Mixed, incl. Organelle inner membrane, and GMC oxidoreductase: AJE13883.1, AJE15039.1, AJE16405.1, AJE17068.1, AJE17069.1, AJE17070.1, AJE17071.1
Mixed, incl. Lipase activity, and Lipid degradation: AJE13657.1, AJE13658.1, AJE13917.1, AJE14930.1, lifO, AJE15084.1
Protein of unknown function (DUF1329), and ER-Phagosome pathway: AJE14456.1, AJE14457.1, AJE15622.1, AJE15623.1, AJE16439.1
Mostly uncharacterized, incl. Cyclic nucleotide binding, and Exopeptidase activity: AJE13907.1, AJE13988.1, AJE14037.1, AJE14149.1, AJE14234.1, AJE14235.1, AJE14349.1, AJE14350.1, AJE14351.1, dksA, AJE14354.1, AJE14365.1, AJE14373.1, AJE14374.1, AJE14375.1, AJE14377.1, AJE14378.1, AJE14379.1, AJE14380.1, AJE14747.1, AJE14750.1, AJE14751.1, AJE14752.1, AJE14753.1, AJE14800.1, AJE14826.1, AJE14929.1, AJE15116.1, AJE15164.1, AJE15204.1, AJE15207.1, AJE15254.1, AJE15465.1, AJE15466.1, AJE15467.1, AJE15592.1, AJE15593.1, AJE15632.1, AJE15633.1, AJE15635.1, AJE15636.1, AJE15764.1, AJE16332.1, AJE16396.1, AJE16397.1, AJE16443.1, AJE16893.1, cpdA, AJE17232.1
Mostly uncharacterized, incl. Cyclic nucleotide binding, and Transglycosylase: AJE13907.1, AJE13988.1, AJE14037.1, AJE14149.1, AJE14234.1, AJE14235.1, AJE14349.1, AJE14350.1, AJE14351.1, dksA, AJE14354.1, AJE14365.1, AJE14373.1, AJE14374.1, AJE14375.1, AJE14377.1, AJE14378.1, AJE14379.1, AJE14380.1, AJE14800.1, AJE14826.1, AJE14929.1, AJE15116.1, AJE15164.1, AJE15204.1, AJE15207.1, AJE15254.1, AJE15465.1, AJE15466.1, AJE15467.1, AJE15592.1, AJE15593.1, AJE15632.1, AJE15633.1, AJE15635.1, AJE15636.1, AJE15764.1, AJE16332.1, AJE16396.1, AJE16397.1, AJE16443.1, AJE16893.1, cpdA, AJE17232.1
Mostly uncharacterized, incl. Cyclic nucleotide binding, and Domain of unknown function (DUF4124): AJE13907.1, AJE14037.1, AJE14149.1, AJE14234.1, AJE14235.1, AJE14349.1, AJE14350.1, AJE14351.1, dksA, AJE14354.1, AJE14365.1, AJE14380.1, AJE14800.1, AJE14826.1, AJE14929.1, AJE15116.1, AJE15164.1, AJE15204.1, AJE15207.1, AJE15254.1, AJE15465.1, AJE15466.1, AJE15467.1, AJE15592.1, AJE15593.1, AJE15632.1, AJE15633.1, AJE15635.1, AJE15636.1, AJE15764.1, AJE16332.1, AJE16396.1, AJE16397.1, AJE16443.1, AJE16893.1, cpdA, AJE17232.1
Mixed, incl. Biofilm formation - Pseudomonas aeruginosa, and Positive regulation of cellular process: AJE13907.1, AJE14037.1, AJE14149.1, AJE14349.1, AJE14350.1, AJE14351.1, dksA, AJE14354.1, AJE14365.1, AJE14380.1, AJE14800.1, AJE14826.1, AJE14929.1, AJE15116.1, AJE15204.1, AJE15207.1, AJE15465.1, AJE15466.1, AJE15632.1, AJE15633.1, AJE15635.1, AJE15636.1, AJE15764.1, AJE16443.1, AJE16893.1, cpdA, AJE17232.1
Mixed, incl. Biofilm formation - Pseudomonas aeruginosa, and Exodeoxyribonuclease VII complex: AJE13907.1, AJE14037.1, AJE14149.1, AJE14365.1, AJE14380.1, AJE14800.1, AJE14826.1, AJE14929.1, AJE15116.1, AJE15204.1, AJE15207.1, AJE15465.1, AJE15466.1, AJE15764.1, AJE16443.1, AJE16893.1, cpdA, AJE17232.1
Mostly uncharacterized, incl. Exodeoxyribonuclease VII complex, and Domain of unknown function (DUF4124): AJE13907.1, AJE14149.1, AJE14365.1, AJE14380.1, AJE14800.1, AJE14826.1, AJE15204.1, AJE15207.1, AJE15764.1, AJE16443.1, AJE16893.1
Mixed, incl. Domain of unknown function (DUF4124), and Aminopeptidase activity: AJE14380.1, AJE14826.1, AJE15764.1, AJE16443.1, AJE16893.1
Mixed, incl. Regulation of lipid biosynthetic process, and Beta-eliminating lyase: AJE14349.1, AJE14350.1, AJE14351.1, dksA, AJE14354.1
HDOD domain, and PilZ domain: AJE14234.1, AJE14235.1, AJE15164.1, AJE15254.1, AJE15467.1, AJE16332.1
Mixed, incl. Transglycosylase, and cAMP binding: AJE13988.1, AJE14373.1, AJE14374.1, AJE14375.1, AJE14377.1, AJE14378.1, AJE14379.1
Mixed, incl. Putative zinc- or iron-chelating domain, and Monocarboxylic acid transmembrane transporter activity: AJE14747.1, AJE14750.1, AJE14751.1, AJE14752.1, AJE14753.1
